MapMan bin: Lipid metabolism > glycerolipid biosynthesis > phosphatidate > plastidial phosphatidate biosynthesis > lysophosphatidate acyltransferase (ATS2)
Species: Oryza alta
Database: MapMan bin assignment (PLAZA 5.0)
Identifier: 5.2.1.1.3
Parent bin: Lipid metabolism > glycerolipid biosynthesis > phosphatidate > plastidial phosphatidate biosynthesis

Genes assigned to this bin (2):
- GWHGAZTO061532
- GWHGAZTO009218
